S-adenosyl-L-methionine biosynthesis in Acinetobacter brisouii CIP 110357

Class: Amino-acid biosynthesis. Proteins placed by automatic annotation (unreviewed entries).

Sub-pathway: S-adenosyl-L-methionine from L-methionine
Step 1 of 1: methionine adenosyltransferase (EC 2.5.1.6). Genes: metK (P255_01080, V2VW58)
  L-methionine + ATP + H2O = S-adenosyl-L-methionine + phosphate + diphosphate [RHEA:21080]
